FAD biosynthesis in Desulforamulus reducens MI-1

Class: Cofactor biosynthesis. Proteins placed by automatic annotation (unreviewed entries).

Sub-pathway: FAD from FMN
Step 1 of 1: FAD synthase (EC 2.7.7.2); riboflavin kinase (EC 2.7.1.26). Genes: Dred_1953 (A4J5W8)
  FMN + ATP + H(+) = FAD + diphosphate [RHEA:17237]
  riboflavin + ATP = FMN + ADP + H(+) [RHEA:14357]
